# Nitrosopumilus cobalaminigenes HCA1

Carbohydrate-active enzymes of this genome, by CAZy family (locus or protein name [GenBank protein]).
Taxonomy ID: 1470066
Lineage: cellular organisms; Archaea; Thermoproteati; Nitrososphaerota; Nitrososphaeria; Nitrosopumilales; Nitrosopumilaceae; Nitrosopumilus
GlycosylTransferases (GT) in 14 proteins

GT1 (1): C5F47_00235 [QLH02124.1]
GT2 (7): C5F47_06135 [QLH03155.1]; C5F47_00775 [QLH02216.1]; C5F47_02340 [QLH02484.1]; C5F47_00785 [QLH02218.1]; C5F47_04730 [QLH02901.1]; C5F47_00335 [QLH02142.1]; C5F47_00725 [QLH03738.1]
GT4 (4): C5F47_00695 [QLH02202.1]; C5F47_00665 [QLH02197.1]; C5F47_00645 [QLH02193.1]; C5F47_00715 [QLH02205.1]
GT66 (1): C5F47_00435 [QLH02161.1]
GTnc (1): C5F47_00950 [QLH02243.1]